Lelliottia_amnigena_S22_bc22_testmultiplegenomes (TheMEMOLab/SalmonMicrobialGenomeAtlas_SMGA): Glycine, serine, alanine, and threonine metabolism
Organism: Lelliottia amnigena
24 reactions and 32 genes.

1. aspartate kinase, irreversible
   L-aspartate + ATP → 4-Phospho-L-aspartate + ADP  (cytosol)
   Genes: Lelliottia_amnigena_S22_bc22__testmultiplegenomes.RAST.CDS.1693 or Lelliottia_amnigena_S22_bc22__testmultiplegenomes.RAST.CDS.2081 or Lelliottia_amnigena_S22_bc22__testmultiplegenomes.RAST.CDS.2503

2. aspartate-semialdehyde dehydrogenase, EC 1.2.1.11
   L-Aspartate 4-semialdehyde + Nicotinamide adenine dinucleotide phosphate + hydrogenphosphate ⇌ 4-Phospho-L-aspartate + proton + Nicotinamide adenine dinucleotide phosphate - reduced  (cytosol)
   Genes: Lelliottia_amnigena_S22_bc22__testmultiplegenomes.RAST.CDS.2720

3. L-allo-threonine dehydrogenase, EC 1.1.1.381
   L-Allo-threonine + Nicotinamide adenine dinucleotide phosphate ⇌ L-2-amino-3-oxobutanoic acid + proton + Nicotinamide adenine dinucleotide phosphate - reduced  (cytosol)
   Genes: Lelliottia_amnigena_S22_bc22__testmultiplegenomes.RAST.CDS.131

4. L-2-amino-3-oxobutanoate decarboxylation (spontaneous), EC 1.1.1.381
   L-2-amino-3-oxobutanoic acid + proton → ammonioacetone + Carbon dioxide  (cytosol)
   Genes: Lelliottia_amnigena_S22_bc22__testmultiplegenomes.RAST.CDS.131

5. Aminoacetone:Oxygen Oxidoreductase (Deaminating) (Flavin-Containing), EC 1.4.3.21, 1.4.3.4, 1.4.3.6
   ammonioacetone + Water + O2 → Hydrogen peroxide + methylglyoxal + Ammonium  (cytosol)
   Genes: Lelliottia_amnigena_S22_bc22__testmultiplegenomes.RAST.CDS.758

6. choline dehydrogenase, EC 1.1.1, 1.1.1.1
   Choline + Nicotinamide adenine dinucleotide → betaine aldehyde + proton + Nicotinamide adenine dinucleotide - reduced  (cytosol)
   Genes: Lelliottia_amnigena_S22_bc22__testmultiplegenomes.RAST.CDS.4537 or Lelliottia_amnigena_S22_bc22__testmultiplegenomes.RAST.CDS.4536 or Lelliottia_amnigena_S22_bc22__testmultiplegenomes.RAST.CDS.2179 or Lelliottia_amnigena_S22_bc22__testmultiplegenomes.RAST.CDS.460 or Lelliottia_amnigena_S22_bc22__testmultiplegenomes.RAST.CDS.461 or Lelliottia_amnigena_S22_bc22__testmultiplegenomes.RAST.CDS.2933

7. glycerate dehydrogenase
   proton + 3-hydroxypyruvate + Nicotinamide adenine dinucleotide - reduced ⇌ D-glycerate + Nicotinamide adenine dinucleotide  (cytosol)
   Genes: Lelliottia_amnigena_S22_bc22__testmultiplegenomes.RAST.CDS.704

8. homoserine dehydrogenase (NADH)
   L-homoserine + Nicotinamide adenine dinucleotide ⇌ L-Aspartate 4-semialdehyde + proton + Nicotinamide adenine dinucleotide - reduced  (cytosol)
   Genes: Lelliottia_amnigena_S22_bc22__testmultiplegenomes.RAST.CDS.2503 or Lelliottia_amnigena_S22_bc22__testmultiplegenomes.RAST.CDS.1693

9. homoserine dehydrogenase (NADPH), EC 1.1.1.3
   L-homoserine + Nicotinamide adenine dinucleotide phosphate ⇌ L-Aspartate 4-semialdehyde + proton + Nicotinamide adenine dinucleotide phosphate - reduced  (cytosol)
   Genes: Lelliottia_amnigena_S22_bc22__testmultiplegenomes.RAST.CDS.1693 or Lelliottia_amnigena_S22_bc22__testmultiplegenomes.RAST.CDS.2503

10. homoserine kinase, EC 2.7.1.39
   ATP + L-homoserine → ADP + proton + O-phosphonato-L-homoserine(2-)  (cytosol)
   Genes: Lelliottia_amnigena_S22_bc22__testmultiplegenomes.RAST.CDS.1692

11. Threonine Synthase, EC 4.2.3.1
   Water + O-phosphonato-L-homoserine(2-) → hydrogenphosphate + L-threonine  (cytosol)
   Genes: Lelliottia_amnigena_S22_bc22__testmultiplegenomes.RAST.CDS.1691

12. Threonine aldolase
   L-threonine → Acetaldehyde + Glycine  (cytosol)
   Genes: Lelliottia_amnigena_S22_bc22__testmultiplegenomes.RAST.CDS.887

13. glycine-cleavage complex, EC 1.4.4.2
   Glycine + proton + Lipoylprotein → S-Aminomethyldihydrolipoylprotein + Carbon dioxide  (cytosol)
   Genes: Lelliottia_amnigena_S22_bc22__testmultiplegenomes.RAST.CDS.3298

14. glycine cleavage complex, EC 2.1.2.10
   S-Aminomethyldihydrolipoylprotein + 5,6,7,8-Tetrahydrofolate → Dihydrolipolprotein + 5,10-Methylenetetrahydrofolate + Ammonium  (cytosol)
   Genes: Lelliottia_amnigena_S22_bc22__testmultiplegenomes.RAST.CDS.3297 and (Lelliottia_amnigena_S22_bc22__testmultiplegenomes.RAST.CDS.3296 or Lelliottia_amnigena_S22_bc22__testmultiplegenomes.RAST.CDS.3295)

15. glycine-cleavage complex, EC 1.8.1.4
   Dihydrolipolprotein + Nicotinamide adenine dinucleotide → proton + Lipoylprotein + Nicotinamide adenine dinucleotide - reduced  (cytosol)
   Genes: Lelliottia_amnigena_S22_bc22__testmultiplegenomes.RAST.CDS.1580

16. Glycine Hydroxymethyltransferase, Reversible, EC 2.1.2.1
   L-serine + 5,6,7,8-Tetrahydrofolate ⇌ Glycine + Water + 5,10-Methylenetetrahydrofolate  (cytosol)
   Genes: Lelliottia_amnigena_S22_bc22__testmultiplegenomes.RAST.CDS.3682

17. glycine C-acetyltransferase irreversible
   Acetyl-CoA + Glycine → L-2-amino-3-oxobutanoic acid + Coenzyme A  (cytosol)
   Genes: Lelliottia_amnigena_S22_bc22__testmultiplegenomes.RAST.CDS.2209 or Lelliottia_amnigena_S22_bc22__testmultiplegenomes.RAST.CDS.2208

18. L-threonine dehydrogenase, EC 1.1.1.103
   Nicotinamide adenine dinucleotide + L-threonine → L-2-amino-3-oxobutanoic acid + proton + Nicotinamide adenine dinucleotide - reduced  (cytosol)
   Genes: Lelliottia_amnigena_S22_bc22__testmultiplegenomes.RAST.CDS.2207

19. L-Threonine Deaminase, EC 4.3.1.19
   L-threonine → 2-Oxobutanoate + Ammonium  (cytosol)
   Genes: (Lelliottia_amnigena_S22_bc22__testmultiplegenomes.RAST.CDS.3032 or Lelliottia_amnigena_S22_bc22__testmultiplegenomes.RAST.CDS.3033) or Lelliottia_amnigena_S22_bc22__testmultiplegenomes.RAST.CDS.2528

20. 3-Phospho-D-glycerateNAD+ 2-oxidoreductase
   3-Phospho-D-glycerate + Nicotinamide adenine dinucleotide ⇌ 3-phosphonatooxypyruvate(3-) + proton + Nicotinamide adenine dinucleotide - reduced  (cytosol)
   Genes: Lelliottia_amnigena_S22_bc22__testmultiplegenomes.RAST.CDS.3288

21. Phosphoserine Transaminase, EC 2.6.1.52
   3-phosphonatooxypyruvate(3-) + L-glutamate → 2-Oxoglutarate + O-Phospho-L-serine  (cytosol)
   Genes: Lelliottia_amnigena_S22_bc22__testmultiplegenomes.RAST.CDS.842

22. Phosphoserine Phosphatase (L-Serine), EC 3.1.3.3
   Water + O-Phospho-L-serine → hydrogenphosphate + L-serine  (cytosol)
   Genes: Lelliottia_amnigena_S22_bc22__testmultiplegenomes.RAST.CDS.1714

23. d_Serine deaminase, EC 4.3.1.18
   D-serine → Ammonium + Pyruvate  (cytosol)
   Genes: Lelliottia_amnigena_S22_bc22__testmultiplegenomes.RAST.CDS.2333

24. L-allo-Threonine Aldolase
   L-Allo-threonine → Acetaldehyde + Glycine  (cytosol)
   Genes: Lelliottia_amnigena_S22_bc22__testmultiplegenomes.RAST.CDS.887

Genes: Lelliottia_amnigena_S22_bc22__testmultiplegenomes.RAST.CDS.758, Lelliottia_amnigena_S22_bc22__testmultiplegenomes.RAST.CDS.131, Lelliottia_amnigena_S22_bc22__testmultiplegenomes.RAST.CDS.2720, Lelliottia_amnigena_S22_bc22__testmultiplegenomes.RAST.CDS.1693, Lelliottia_amnigena_S22_bc22__testmultiplegenomes.RAST.CDS.2081, Lelliottia_amnigena_S22_bc22__testmultiplegenomes.RAST.CDS.2503, Lelliottia_amnigena_S22_bc22__testmultiplegenomes.RAST.CDS.4537, Lelliottia_amnigena_S22_bc22__testmultiplegenomes.RAST.CDS.4536, Lelliottia_amnigena_S22_bc22__testmultiplegenomes.RAST.CDS.2179, Lelliottia_amnigena_S22_bc22__testmultiplegenomes.RAST.CDS.460, Lelliottia_amnigena_S22_bc22__testmultiplegenomes.RAST.CDS.461, Lelliottia_amnigena_S22_bc22__testmultiplegenomes.RAST.CDS.2933, Lelliottia_amnigena_S22_bc22__testmultiplegenomes.RAST.CDS.3298, Lelliottia_amnigena_S22_bc22__testmultiplegenomes.RAST.CDS.3297, Lelliottia_amnigena_S22_bc22__testmultiplegenomes.RAST.CDS.3296, Lelliottia_amnigena_S22_bc22__testmultiplegenomes.RAST.CDS.3295, Lelliottia_amnigena_S22_bc22__testmultiplegenomes.RAST.CDS.1580, Lelliottia_amnigena_S22_bc22__testmultiplegenomes.RAST.CDS.3682, Lelliottia_amnigena_S22_bc22__testmultiplegenomes.RAST.CDS.2209, Lelliottia_amnigena_S22_bc22__testmultiplegenomes.RAST.CDS.2208, Lelliottia_amnigena_S22_bc22__testmultiplegenomes.RAST.CDS.704, Lelliottia_amnigena_S22_bc22__testmultiplegenomes.RAST.CDS.1692, Lelliottia_amnigena_S22_bc22__testmultiplegenomes.RAST.CDS.3288, Lelliottia_amnigena_S22_bc22__testmultiplegenomes.RAST.CDS.842, Lelliottia_amnigena_S22_bc22__testmultiplegenomes.RAST.CDS.1714, Lelliottia_amnigena_S22_bc22__testmultiplegenomes.RAST.CDS.2333, Lelliottia_amnigena_S22_bc22__testmultiplegenomes.RAST.CDS.887, Lelliottia_amnigena_S22_bc22__testmultiplegenomes.RAST.CDS.2207, Lelliottia_amnigena_S22_bc22__testmultiplegenomes.RAST.CDS.3032, Lelliottia_amnigena_S22_bc22__testmultiplegenomes.RAST.CDS.3033, Lelliottia_amnigena_S22_bc22__testmultiplegenomes.RAST.CDS.2528, Lelliottia_amnigena_S22_bc22__testmultiplegenomes.RAST.CDS.1691